L-lysine biosynthesis via DAP pathway in Marinobacter algicola DG893

Class: Amino-acid biosynthesis. Proteins placed by automatic annotation (unreviewed entries).

Sub-pathway: (S)-tetrahydrodipicolinate from L-aspartate
Step 1 of 4: aspartate kinase (EC 2.7.2.4). Genes: MDG893_09145 (A6F5K2)
  L-aspartate + ATP = 4-phospho-L-aspartate + ADP [RHEA:23776]
Step 2 of 4: aspartate-semialdehyde dehydrogenase (EC 1.2.1.11). Genes: asd (MDG893_06545, A6F395)
  L-aspartate 4-semialdehyde + phosphate + NADP(+) = 4-phospho-L-aspartate + NADPH + H(+) [RHEA:24284]
Step 3 of 4: 4-hydroxy-tetrahydrodipicolinate synthase (EC 4.3.3.7). Genes: dapA (MDG893_05889, A6EWS7)
  L-aspartate 4-semialdehyde + pyruvate = (2S,4S)-4-hydroxy-2,3,4,5-tetrahydrodipicolinate + H2O + H(+) [RHEA:34171]
Step 4 of 4: 4-hydroxy-tetrahydrodipicolinate reductase (EC 1.17.1.8). Genes: dapB (MDG893_04147, A6EYL6)
  (S)-2,3,4,5-tetrahydrodipicolinate + NADP(+) + H2O = (2S,4S)-4-hydroxy-2,3,4,5-tetrahydrodipicolinate + NADPH + H(+) [RHEA:35331]
  (S)-2,3,4,5-tetrahydrodipicolinate + NAD(+) + H2O = (2S,4S)-4-hydroxy-2,3,4,5-tetrahydrodipicolinate + NADH + H(+) [RHEA:35323]

Sub-pathway: LL-2,6-diaminopimelate from (S)-tetrahydrodipicolinate (succinylase route)
Step 1 of 3: 2,3,4,5-tetrahydropyridine-2,6-dicarboxylate N-succinyltransferase (EC 2.3.1.117). Genes: dapD (MDG893_10356, A6EUU6)
  (S)-2,3,4,5-tetrahydrodipicolinate + succinyl-CoA + H2O = (S)-2-succinylamino-6-oxoheptanedioate + CoA [RHEA:17325]
Step 3 of 3: succinyl-diaminopimelate desuccinylase (EC 3.5.1.18). Genes: dapE (MDG893_10361, A6EUU7)
  N-succinyl-(2S,6S)-2,6-diaminopimelate + H2O = (2S,6S)-2,6-diaminopimelate + succinate [RHEA:22608]

Sub-pathway: DL-2,6-diaminopimelate from LL-2,6-diaminopimelate
Step 1 of 1: diaminopimelate epimerase (EC 5.1.1.7). Genes: dapF (MDG893_14710, A6F216)
  (2S,6S)-2,6-diaminopimelate = meso-2,6-diaminopimelate [RHEA:15393]

Sub-pathway: L-lysine from DL-2,6-diaminopimelate
Step 1 of 1: diaminopimelate decarboxylase (EC 4.1.1.20). Genes: lysA (MDG893_14715, A6F217)
  meso-2,6-diaminopimelate + H(+) = L-lysine + CO2 [RHEA:15101]
